Oxidative Phosphorylation in Erythrobacter longus DSM 6997
Subsystem of EMBL GEMs Erythrobacter longus DSM 6997, a genome-scale metabolic model of Erythrobacter longus DSM 6997. It holds 20 reactions and 24 genes.
The model file names no subsystems; reactions are grouped by the subsystem or pathway that their identifiers have in BiGG, VMH, KEGG or MetaCyc, so a group may be only a fragment of its pathway.

1. Cytochrome oxidase bd (ubiquinol-8: 2 protons) (periplasm) (CYTBDpp)
   2 H+ [cytosol] + 0.5 O2 [cytosol] + Ubiquinol-8 [cytosol] => H2O [cytosol] + Ubiquinone-8 [cytosol] + 2 H+ [periplasm]
   Genes: WP_034960964.1 and WP_034960967.1

2. Glycerol-3-phosphate dehydrogenase (ubiquinone-8) (G3PD5)
   Glycerol 3-phosphate + Ubiquinone-8 => Dihydroxyacetone phosphate + Ubiquinol-8  (cytosol)
   Genes: WP_034960012.1

3. Glucose dehydrogenase (ubiquinone-8 as acceptor) (periplasm) (GLCDpp)
   Ubiquinone-8 [cytosol] + D-Glucose [periplasm] + H2O [periplasm] => Ubiquinol-8 [cytosol] + D-Gluconate [periplasm] + H+ [periplasm]
   Genes: WP_034959371.1 or WP_034961055.1

4. L-Lactate dehydrogenase (ubiquinone) (L_LACD2), EC 1.1.2.3
   L-Lactate + Ubiquinone-8 => Pyruvate + Ubiquinol-8  (cytosol)
   Genes: WP_034957588.1

5. NADH dehydrogenase (ubiquinone-8 ) (NADH5)
   H+ + NADH + Ubiquinone-8 => NAD+ + Ubiquinol-8  (cytosol)
   Genes: WP_034957787.1 or WP_081853260.1

6. NADH dehydrogenase (demethylmenaquinone-8 & 0 protons) (NADH9)
   2-Demethylmenaquinone 8 + H+ + NADH => 2-Demethylmenaquinol 8 + NAD+  (cytosol)
   Genes: WP_081853260.1

7. NADPH Quinone Reductase (Ubiquinone-8) (NADPHQR2)
   H+ + NADPH + Ubiquinone-8 => NADP+ + Ubiquinol-8  (cytosol)
   Genes: WP_034960826.1

8. NAD transhydrogenase (NADTRHD), EC 1.6.1.3
   NAD+ + NADPH => NADH + NADP+  (cytosol)
   Genes: WP_034959359.1 and WP_051699041.1

9. Nitrate reductase (Ubiquinol-8) (NO3R1)
   2 H+ [cytosol] + Nitrate [cytosol] + Ubiquinol-8 [cytosol] => H2O [cytosol] + Nitrite [cytosol] + Ubiquinone-8 [cytosol] + 2 H+ [extracellular space]
   Genes: WP_034960248.1 and WP_034960249.1 and WP_051699196.1 and WP_081853355.1

10. Nitrate reductase (Ubiquinol-8) (periplasm) (NO3R1pp)
   2 H+ [cytosol] + Nitrate [cytosol] + Ubiquinol-8 [cytosol] => H2O [cytosol] + Nitrite [cytosol] + Ubiquinone-8 [cytosol] + 2 H+ [periplasm]
   Genes: WP_034960248.1 and WP_034960249.1 and WP_051699196.1 and WP_081853355.1

11. QRr
   H+ + NADPH + Ubiquinone => NADP+ + Ubiquinol  (cytosol)
   Genes: WP_034960719.1

12. NAD(P) transhydrogenase (THD2), EC 1.6.1.1
   NADH [cytosol] + NADP+ [cytosol] + 2 H+ [extracellular space] => 2 H+ [cytosol] + NAD+ [cytosol] + NADPH [cytosol]
   Genes: WP_034959359.1 and WP_051699041.1

13. NAD(P) transhydrogenase (periplasm) (THD2pp), EC 1.6.1.1
   NADH [cytosol] + NADP+ [cytosol] + 2 H+ [periplasm] => 2 H+ [cytosol] + NAD+ [cytosol] + NADPH [cytosol]
   Genes: WP_034959359.1 and WP_051699041.1

14. Thioredoxin reductase (NADPH) (TRDR), EC 1.8.1.9
   H+ + NADPH + Oxidized thioredoxin => NADP+ + Reduced thioredoxin  (cytosol)
   Genes: WP_034957394.1 or WP_034962240.1 or (WP_034957394.1 and WP_034957511.1) or (WP_034957394.1 and WP_034958379.1)

15. CYO1a
   2 H+ [cytosol] + 2 Ferricytochrome c [cytosol] + Ubiquinol [cytosol] => 2 H+ [extracellular space] + 2 Ferrocytochrome c C42H53FeN8O6S2 [cytosol] + Ubiquinone [cytosol]

16. CYO1b
   0.5 O2 + 2 Ferrocytochrome c C42H53FeN8O6S2 => H2O + 2 Ferricytochrome c  (cytosol)
   Genes: WP_034959272.1 and WP_034959273.1 and WP_034959277.1 and WP_051699031.1

17. L-Lactate dehydrogenase (menaquinone) (L_LACD3), EC 1.1.2.3
   L-Lactate + Menaquinone 8 => Menaquinol 8 + Pyruvate  (cytosol)
   Genes: WP_034957588.1

18. Nitrate reductase (Menaquinol-8) (NO3R2)
   2 H+ [cytosol] + Menaquinol 8 [cytosol] + Nitrate [cytosol] => H2O [cytosol] + Menaquinone 8 [cytosol] + Nitrite [cytosol] + 2 H+ [extracellular space]
   Genes: WP_034960248.1 and WP_034960249.1 and WP_051699196.1 and WP_081853355.1

19. NADH dehydrogenase (menaquinone-8 & 0 protons) (NADH10)
   H+ + Menaquinone 8 + NADH => Menaquinol 8 + NAD+  (cytosol)
   Genes: WP_081853260.1

20. Nitrate reductase (Menaquinol-8) (periplasm) (NO3R2pp)
   2 H+ [cytosol] + Menaquinol 8 [cytosol] + Nitrate [cytosol] => H2O [cytosol] + Menaquinone 8 [cytosol] + Nitrite [cytosol] + 2 H+ [periplasm]
   Genes: WP_034960248.1 and WP_034960249.1 and WP_051699196.1 and WP_081853355.1

Genes: WP_034959272.1, WP_034959273.1, WP_034959277.1, WP_051699031.1, WP_034960964.1, WP_034960967.1, WP_034960012.1, WP_034959371.1, WP_034961055.1, WP_034957588.1, WP_081853260.1, WP_034957787.1, WP_034960826.1, WP_034959359.1, WP_051699041.1, WP_034960248.1, WP_034960249.1, WP_051699196.1, WP_081853355.1, WP_034960719.1, WP_034957394.1, WP_034962240.1, WP_034957511.1, WP_034958379.1